A KEGG organism pathway
Organism: Panthera uncia (snow leopard) (Eukaryotes > Animals > Mammals > Carnivora)
Derived from the reference map by orthology, which does not show that the pathway is active here.

Genes:
- CDK7 (125935708): cyclin-dependent kinase 7 isoform X1 [K02202; EC 2.7.11.22, 2.7.11.23]
- TBPL2 (125909477): LOW QUALITY PROTEIN: TATA box-binding protein-like 2 [K03120]
- TBPL1 (125937996): TATA box-binding protein-like 1 [K03120]
- TBP (125939080): TATA-box-binding protein [K03120]
- GTF2I (125928168): general transcription factor II-I isoform X1 [K03121]
- GTF2A1 (125909291): transcription initiation factor IIA subunit 1 isoform X1 [K03122]
- GTF2A2 (125910056): transcription initiation factor TFIIA small subunit [K03123]
- GTF2B (125912433): transcription initiation factor TFIIB [K03124]
- TAF1 (125931736): transcription initiation factor TFIID subunit 1 isoform X1 [K03125; EC 2.3.1.48, 2.7.11.1]
- TAF12 (125913592): transcription initiation factor TFIID subunit 12 isoform X1 [K03126]
- TAF2 (125924444): transcription initiation factor TFIID subunit 2 isoform X1 [K03128]
- TAF4B (125914756): transcription initiation factor TFIID subunit 4B isoform X1 [K03129]
- TAF4 (125936427): transcription initiation factor TFIID subunit 4 [K03129]
- TAF5L (125932636): TAF5-like RNA polymerase II p300/CBP-associated factor-associated factor 65 kDa subunit 5L [K03130]
- TAF5 (125932922): transcription initiation factor TFIID subunit 5 [K03130]
- TAF6 (125928262): transcription initiation factor TFIID subunit 6 [K03131]
- TAF6L (125931894): TAF6-like RNA polymerase II p300/CBP-associated factor-associated factor 65 kDa subunit 6L isoform X1 [K03131]
- TAF7L (125931829): transcription initiation factor TFIID subunit 7-like isoform X1 [K03132]
- TAF7 (125934893): transcription initiation factor TFIID subunit 7 [K03132]
- TAF9B (125931785): transcription initiation factor TFIID subunit 9B [K03133]
- TAF10 (125936773): transcription initiation factor TFIID subunit 10 [K03134]
- TAF11 (125938335): transcription initiation factor TFIID subunit 11 [K03135]
- GTF2E1 (125920987): transcription initiation factor TFIIE subunit alpha [K03136]
- GTF2E2 (125923869): transcription initiation factor TFIIE subunit beta [K03137]
- GTF2F1 (125928923): transcription initiation factor TFIIF subunit alpha [K03138]
- GTF2F2 (125933804): transcription initiation factor TFIIF subunit beta [K03139; EC 5.6.2.-]
- GTF2H1 (125913115): general transcription factor IIH subunit 1 [K03141]
- GTF2H3 (125914254): general transcription factor IIH subunit 3 [K03143]
- GTF2H4 (125938480): general transcription factor IIH subunit 4 [K03144]
- CCNH (125935812): cyclin-H isoform X1 [K06634]
- MNAT1 (125908741): CDK-activating kinase assembly factor MAT1 isoform X1 [K10842]
- ERCC3 (125911702): general transcription and DNA repair factor IIH helicase subunit XPB [K10843; EC 5.6.2.4]
- ERCC2 (125915355): general transcription and DNA repair factor IIH helicase subunit XPD [K10844; EC 5.6.2.3]
- GTF2H5 (125938077): general transcription factor IIH subunit 5 isoform X1 [K10845]
- TAF9 (125935716): transcription initiation factor TFIID subunit 9 [K14535]
- TAF8 (125938243): transcription initiation factor TFIID subunit 8 [K14649]
- TAF3 (125919958): transcription initiation factor TFIID subunit 3 [K14650]
- TAF15 (125926790): transcription initiation factor TFIID subunit 15 [K14651]

This pathway is Basal transcription factors - Panthera uncia (snow leopard).
KEGG pathway puc03022
Class: Genetic Information Processing > Transcription
